Lipoprotein biosynthesis (diacylglyceryl transfer) in Sphingomonas xinjiangensis

Class: Protein modification. Proteins placed by automatic annotation (unreviewed entries).

Member: phosphatidylglycerol--prolipoprotein diacylglyceryl transferase (EC 2.5.1.145). Genes: lgt (FHT02_002608, A0A840YEV9)
  L-cysteinyl-[prolipoprotein] + a 1,2-diacyl-sn-glycero-3-phospho-(1'-sn-glycerol) = an S-1,2-diacyl-sn-glyceryl-L-cysteinyl-[prolipoprotein] + sn-glycerol 1-phosphate + H(+) [RHEA:56712]
